Clusters of the STRING functional association network
Organism: Nematostella vectensis
Each line gives the genes, then the name.

v1g240569, v1g181774, v1g242499, v1g59535, v1g213715, v1g218476, v1g135205, v1g136072, v1g194639, v1g220794, v1g224567 -> Mixed, incl. Perinucleolar compartment, and Amyloidogenic glycoprotein
v1g240569, v1g181774, v1g59535, v1g136072, v1g224567 -> Perinucleolar compartment, and Amyloidogenic glycoprotein
v1g85517, v1g8445, v1g102518, v1g102600, v1g113638, v1g114134, v1g136132, v1g155456 -> Proteinase inhibitor I2, Kunitz, conserved site
v1g104656, v1g113727, v1g170847, v1g128004, v1g44446 -> Mixed, incl. RAB11-binding protein RELCH, and Structural maintenance of chromosomes flexible hinge domain-containing protein 1
v1g196108, v1g39799, v1g163595, v1g203829, v1g204216, v1g207589, v1g167148, v1g209725, v1g212889, v1g123627, v1g214494, v1g123571, v1g128838, v1g131736, v1g134233, v1g149797 -> Mixed, incl. HAT, C-terminal dimerisation domain, and Domain of unknown function DUF4371
v1g196108, v1g163595, v1g204216, v1g207589, v1g167148, v1g209725, v1g212889, v1g123571, v1g134233, v1g149797 -> HAT, C-terminal dimerisation domain, and Domain of unknown function DUF4371
v1g163595, v1g204216, v1g207589, v1g167148, v1g212889 -> Domain of unknown function DUF4371, and HAT, C-terminal dimerisation domain
v1g79512, v1g238225, v1g83517, v1g84424, v1g85090, v1g31599, v1g87496, v1g87421, v1g199991, v1g199992, v1g89672, v1g240082, v1g201448, v1g92220, v1g94637, v1g95413, v1g241466, v1g203857, v1g204357, v1g242037, v1g205261, v1g104344, v1g206807, v1g71297, v1g185829, v1g208236, v1g209762, v1g210047, v1g210689, v1g116418, v1g120428, v1g246114, v1g214420, v1g214434, v1g246222, v1g217293, v1g136852, v1g136831, v1g47418, v1g248219, v1g140260, v1g248399, v1g222098, v1g147188, v1g9703 -> Mixed, incl. Smoothened signaling pathway, and Hedgehog protein
v1g79512, v1g83517, v1g84424, v1g85090, v1g31599, v1g87496, v1g87421, v1g199991, v1g199992, v1g201448, v1g92220, v1g94637, v1g95413, v1g241466, v1g203857, v1g204357, v1g242037, v1g104344, v1g206807, v1g71297, v1g185829, v1g208236, v1g209762, v1g210047, v1g210689, v1g120428, v1g246114, v1g214420, v1g214434, v1g246222, v1g217293, v1g136852, v1g136831, v1g47418, v1g248219, v1g140260, v1g248399, v1g222098, v1g147188, v1g9703 -> Mixed, incl. Smoothened signaling pathway, and Hedgehog protein
v1g79512, v1g84424, v1g85090, v1g31599, v1g87496, v1g87421, v1g199991, v1g199992, v1g201448, v1g92220, v1g94637, v1g95413, v1g241466, v1g204357, v1g242037, v1g104344, v1g206807, v1g185829, v1g208236, v1g209762, v1g210047, v1g210689, v1g120428, v1g246114, v1g214420, v1g214434, v1g246222, v1g136852, v1g136831, v1g248219, v1g140260, v1g248399, v1g222098, v1g147188, v1g9703 -> Mixed, incl. Smoothened signaling pathway, and Hedgehog protein
v1g79512, v1g84424, v1g31599, v1g87496, v1g87421, v1g199991, v1g199992, v1g201448, v1g92220, v1g94637, v1g95413, v1g241466, v1g242037, v1g104344, v1g185829, v1g208236, v1g209762, v1g210047, v1g210689, v1g120428, v1g246114, v1g214420, v1g246222, v1g136852, v1g136831, v1g248219, v1g140260, v1g248399, v1g147188, v1g9703 -> Hedgehog protein, and Smoothened signaling pathway
v1g79512, v1g84424, v1g31599, v1g87496, v1g87421, v1g199991, v1g199992, v1g201448, v1g92220, v1g94637, v1g95413, v1g241466, v1g104344, v1g185829, v1g208236, v1g209762, v1g210689, v1g120428, v1g246114, v1g214420, v1g136852, v1g136831, v1g140260, v1g147188, v1g9703 -> Hedgehog protein, and Smoothened signaling pathway
v1g79512, v1g84424, v1g87496, v1g87421, v1g199991, v1g199992, v1g201448, v1g92220, v1g94637, v1g95413, v1g241466, v1g208236, v1g120428, v1g246114, v1g214420, v1g136852, v1g136831, v1g147188, v1g9703 -> Mixed, incl. Hedgehog protein, and Patched family
v1g79512, v1g84424, v1g201448, v1g92220, v1g95413, v1g241466, v1g208236, v1g246114, v1g136852, v1g136831, v1g147188 -> Mixed, incl. Signal transduction downstream of smoothened, and Hint domain C-terminal
v1g84424, v1g92220, v1g95413, v1g241466, v1g208236, v1g147188 -> Hint domain C-terminal, and Detection of cell density
v1g79512, v1g201448, v1g246114, v1g136852, v1g136831 -> Signal transduction downstream of smoothened, and Cytoplasmic sequestering of transcription factor
v1g87496, v1g87421, v1g199991, v1g199992, v1g94637, v1g9703 -> Patched family, and Hedgehog protein
v1g79272, v1g79335, v1g78921, v1g79524, v1g34992, v1g79239, v1g80132, v1g67572, v1g238064, v1g61732, v1g83827, v1g84687, v1g84684, v1g86028, v1g87090, v1g87454, v1g63233, v1g37963, v1g202189, v1g203583, v1g99210, v1g101414, v1g206394, v1g208393, v1g243799, v1g18668, v1g116214, v1g117297, v1g119340, v1g120081, v1g120049, v1g40327, v1g123710, v1g17632, v1g125091, v1g125280, v1g127347, v1g19118, v1g216996, v1g174086, v1g55758, v1g46752, v1g137797, v1g139161, v1g2203, v1g3250, v1g142234, v1g143133, v1g8773, v1g147990, v1g59245, v1g223762, v1g48353, v1g224395, v1g152156, v1g153141, v1g6789, v1g154796, v1g156619, v1g9760 -> EGF-like calcium-binding, conserved site
v1g79272, v1g79335, v1g78921, v1g79524, v1g34992, v1g79239, v1g238064, v1g61732, v1g83827, v1g84687, v1g84684, v1g86028, v1g87090, v1g87454, v1g63233, v1g37963, v1g202189, v1g203583, v1g99210, v1g101414, v1g206394, v1g208393, v1g243799, v1g18668, v1g116214, v1g119340, v1g120081, v1g120049, v1g40327, v1g123710, v1g17632, v1g125091, v1g125280, v1g127347, v1g19118, v1g216996, v1g174086, v1g55758, v1g46752, v1g137797, v1g139161, v1g2203, v1g3250, v1g143133, v1g8773, v1g147990, v1g59245, v1g223762, v1g48353, v1g152156, v1g153141, v1g6789, v1g154796, v1g9760 -> EGF-like calcium-binding, conserved site
v1g79272, v1g79335, v1g78921, v1g79524, v1g34992, v1g79239, v1g238064, v1g61732, v1g83827, v1g84687, v1g84684, v1g87090, v1g87454, v1g63233, v1g37963, v1g202189, v1g203583, v1g99210, v1g101414, v1g206394, v1g208393, v1g243799, v1g18668, v1g116214, v1g120081, v1g120049, v1g40327, v1g123710, v1g17632, v1g125091, v1g127347, v1g19118, v1g216996, v1g174086, v1g55758, v1g46752, v1g137797, v1g2203, v1g3250, v1g143133, v1g8773, v1g147990, v1g59245, v1g48353, v1g152156, v1g153141, v1g6789, v1g154796, v1g9760 -> EGF-like calcium-binding, conserved site
v1g79272, v1g79335, v1g78921, v1g79524, v1g34992, v1g79239, v1g238064, v1g61732, v1g83827, v1g84687, v1g87090, v1g63233, v1g37963, v1g202189, v1g203583, v1g99210, v1g101414, v1g206394, v1g208393, v1g243799, v1g18668, v1g116214, v1g120049, v1g123710, v1g17632, v1g125091, v1g127347, v1g19118, v1g216996, v1g174086, v1g46752, v1g2203, v1g3250, v1g143133, v1g8773, v1g147990, v1g59245, v1g48353, v1g152156, v1g153141, v1g6789, v1g154796, v1g9760 -> EGF-like calcium-binding, conserved site
v1g79272, v1g79335, v1g78921, v1g79524, v1g34992, v1g79239, v1g83827, v1g84687, v1g87090, v1g63233, v1g37963, v1g202189, v1g99210, v1g101414, v1g206394, v1g243799, v1g18668, v1g116214, v1g120049, v1g123710, v1g17632, v1g125091, v1g127347, v1g19118, v1g216996, v1g174086, v1g46752, v1g8773, v1g147990, v1g59245, v1g48353, v1g152156, v1g153141, v1g6789, v1g9760 -> EGF-like calcium-binding, conserved site
v1g79272, v1g79335, v1g34992, v1g79239, v1g83827, v1g84687, v1g87090, v1g63233, v1g202189, v1g99210, v1g101414, v1g206394, v1g243799, v1g18668, v1g116214, v1g123710, v1g17632, v1g125091, v1g127347, v1g19118, v1g216996, v1g174086, v1g8773, v1g147990, v1g59245, v1g48353, v1g153141, v1g6789, v1g9760 -> EGF-like calcium-binding, conserved site
v1g79272, v1g79335, v1g34992, v1g79239, v1g83827, v1g84687, v1g87090, v1g63233, v1g99210, v1g206394, v1g243799, v1g18668, v1g116214, v1g127347, v1g19118, v1g216996, v1g174086, v1g8773, v1g147990, v1g48353, v1g6789, v1g9760 -> EGF-like calcium-binding, conserved site
v1g79272, v1g87090, v1g99210, v1g206394, v1g19118, v1g216996, v1g174086, v1g8773, v1g147990, v1g48353, v1g6789 -> Mixed, incl. Merozoite surface protein, EGF domain 1, and Complement Clr-like EGF domain
v1g79272, v1g206394, v1g147990, v1g48353, v1g6789 -> Merozoite surface protein, EGF domain 1, and EGF domain
v1g238791, v1g234388, v1g202038, v1g96593, v1g243101, v1g209236, v1g114326, v1g212503, v1g215239, v1g215272, v1g216030, v1g217778, v1g219700, v1g220022, v1g248415, v1g221736, v1g221833, v1g224329, v1g155977, v1g248843, v1g226064 -> Mixed, incl. Respiratory chain complex III assembly, and Eukaryotic cytochrome b561
v1g79335, v1g34992, v1g79239, v1g83827, v1g84687, v1g63233, v1g243799, v1g18668, v1g116214, v1g127347, v1g9760 -> Mixed, incl. EGF domain, and PLAT/LH2 domain
v1g79335, v1g83827, v1g243799, v1g18668, v1g9760 -> PLAT/LH2 domain, and EGF domain, unclasssified subfamily
v1g238791, v1g234388, v1g243101, v1g114326, v1g212503, v1g215272, v1g216030, v1g217778, v1g219700, v1g220022, v1g248415, v1g221736, v1g224329, v1g248843 -> Respiratory chain complex III assembly, and Eukaryotic cytochrome b561
v1g202189, v1g101414, v1g17632, v1g59245, v1g153141 -> Growth factor receptor cysteine-rich domain superfamily
v1g238791, v1g234388, v1g243101, v1g216030, v1g221736 -> Mixed, incl. Domain in TBC and LysM domain containing proteins, and Eukaryotic cytochrome b561
v1g61732, v1g2203, v1g3250, v1g143133, v1g154796 -> LDLR class B repeat, and EGF domain, unclasssified subfamily
v1g86028, v1g119340, v1g125280, v1g139161, v1g223762 -> Mixed, incl. Cysteine-rich repeat, and EGF-like, conserved site
v1g80132, v1g67572, v1g117297, v1g142234, v1g224395, v1g156619 -> TB domain, and EGF domain
v1g37985, v1g83388, v1g64340, v1g58105, v1g95182, v1g163197, v1g101967, v1g104003, v1g208146, v1g24683, v1g188423, v1g124999, v1g137121 -> Mixed, incl. Complement Clr-like EGF domain, and MEGF10/SREC1/2-like
v1g83388, v1g104003, v1g188423, v1g124999, v1g137121 -> MEGF10/SREC1/2-like, and Complement Clr-like EGF domain
v1g101796, v1g209642, v1g125898, v1g128497, v1g16432, v1g141165 -> Mixed, incl. Merozoite surface protein, EGF domain 1, and Complement Clr-like EGF domain
v1g32913, v1g37776, v1g157742, v1g80370, v1g61545, v1g80526, v1g80686, v1g80596, v1g80763, v1g81070, v1g62863, v1g82974, v1g34322, v1g35366, v1g86049, v1g33857, v1g87375, v1g548, v1g70073, v1g50586, v1g182469, v1g99878, v1g205787, v1g102616, v1g104325, v1g108241, v1g110159, v1g24372, v1g11770, v1g22881, v1g212, v1g113453, v1g116985, v1g129169, v1g12396, v1g216821, v1g384, v1g137982, v1g138675, v1g2483, v1g143146, v1g221487, v1g919, v1g146628, v1g2608, v1g150734, v1g224641 -> Mixed, incl. Recycling pathway of L1, and Complement Clr-like EGF domain
v1g32913, v1g37776, v1g157742, v1g80370, v1g61545, v1g80526, v1g80686, v1g80596, v1g80763, v1g81070, v1g62863, v1g82974, v1g34322, v1g35366, v1g86049, v1g33857, v1g87375, v1g70073, v1g50586, v1g182469, v1g99878, v1g205787, v1g108241, v1g110159, v1g22881, v1g113453, v1g116985, v1g12396, v1g216821, v1g384, v1g137982, v1g138675, v1g2483, v1g143146, v1g221487, v1g919, v1g2608, v1g150734, v1g224641 -> Mixed, incl. Recycling pathway of L1, and Complement Clr-like EGF domain
